One carbon pool by folate - Fibrella sp. ES10-3-2-2
KEGG pathway fib00670
Organism: Fibrella sp. ES10-3-2-2 (Prokaryotes > Bacteria > Bacteroidota > Fibrella)
Projected from a reference pathway through KEGG orthologs, so not all of it need apply to this organism.
Class: Metabolism > Metabolism of cofactors and vitamins

## Cysteine biosynthesis, homocysteine + serine => cysteine (module M00338, complete in this genome)
1) L-Serine + L-Homocysteine => L-Cystathionine. L-Serine + L-Homocysteine <=> L-Cystathionine + H2O (R01290, EC 4.2.1.22). Catalysed by cystathionine beta-synthase: A6C57_19905.
2) L-Cystathionine => L-Cysteine. L-Cystathionine + H2O <=> L-Cysteine + Ammonia + 2-Oxobutanoate (R01001, EC 4.4.1.1). Catalysed by cystathionine gamma-lyase: A6C57_19900.

## Methionine degradation (module M00035, partly present)
1) L-Methionine => S-Adenosyl-L-methionine. Orthophosphate + Diphosphate + S-Adenosyl-L-methionine <=> ATP + L-Methionine + H2O (R00177, EC 2.5.1.6). Catalysed by S-adenosylmethionine synthetase: A6C57_16655.
2) S-Adenosyl-L-methionine => S-Adenosyl-L-homocysteine. Reaction R04858. No gene is listed for this step.
3) S-Adenosyl-L-homocysteine => L-Homocysteine. S-Adenosyl-L-homocysteine + H2O <=> Adenosine + L-Homocysteine (R00192, EC 3.13.2.1). Catalysed by adenosylhomocysteinase: A6C57_09900.
4) L-Serine + L-Homocysteine => L-Cystathionine. Reaction R01290 (A6C57_19905), as in step 1 of module M00338.

## C1-unit interconversion, prokaryotes (module M00140, partly present)
1) Tetrahydrofolate <=> 5,10-Methylenetetrahydrofolate. 5,10-Methylenetetrahydrofolate + Glycine + H2O <=> Tetrahydrofolate + L-Serine (R00945, EC 2.1.2.1). Catalysed by glycine hydroxymethyltransferase: glyA (A6C57_04410).
2) 5,10-Methylenetetrahydrofolate <=> 5,10-Methenyltetrahydrofolate. 5,10-Methylenetetrahydrofolate + NADP+ <=> 5,10-Methenyltetrahydrofolate + NADPH (R01220, EC 1.5.1.5). Catalysed by methylenetetrahydrofolate dehydrogenase (NADP+) / methenyltetrahydrofolate cyclohydrolase: A6C57_03330.
3) 5,10-Methenyltetrahydrofolate <=> 10-Formyltetrahydrofolate. 5,10-Methenyltetrahydrofolate + H2O <=> 10-Formyltetrahydrofolate + H+ (R01655, EC 3.5.4.9). Catalysed by methylenetetrahydrofolate dehydrogenase (NADP+) / methenyltetrahydrofolate cyclohydrolase: A6C57_03330.
4) 10-Formyltetrahydrofolate <=> Tetrahydrofolate. Reaction R00943. No gene is listed for this step.

## Further reactions
* 5-Methyltetrahydrofolate <=> Tetrahydrofolate. 5-Methyltetrahydrofolate + L-Homocysteine <=> Tetrahydrofolate + L-Methionine (R00946, EC 2.1.1.13). Catalysed by 5-methyltetrahydrofolate--homocysteine methyltransferase: A6C57_24095.
* Tetrahydrofolate <=> 5,10-Methylenetetrahydrofolate. [Protein]-S8-aminomethyldihydrolipoyllysine + Tetrahydrofolate <=> Dihydrolipoylprotein + 5,10-Methylenetetrahydrofolate + Ammonia (R04125, EC 2.1.2.10). Catalysed by glycine cleavage system T protein (aminomethyltransferase): A6C57_11730.
* 5,10-Methylenetetrahydrofolate <=> Dihydrofolate. dUMP + 5,10-Methylenetetrahydrofolate <=> Dihydrofolate + dTMP (R02101, EC 2.1.1.45). Catalysed by thymidylate synthase: A6C57_01515.
* Dihydrofolate <=> Tetrahydrofolate. Tetrahydrofolate + NAD+ <=> Dihydrofolate + NADH + H+ (R00936, EC 1.5.1.3). Catalysed by dihydrofolate reductase: A6C57_11210.
* Dihydrofolate <=> Tetrahydrofolate. Tetrahydrofolate + NADP+ <=> Dihydrofolate + NADPH + H+ (R00939, EC 1.5.1.3). Catalysed by dihydrofolate reductase: A6C57_11210.
* 5,10-Methylenetetrahydrofolate => 5-Methyltetrahydrofolate. 5-Methyltetrahydrofolate + NAD+ <=> 5,10-Methylenetetrahydrofolate + NADH + H+ (R07168, EC 1.5.1.54). Catalysed by methylenetetrahydrofolate reductase (NADH): A6C57_18380.
* 5,10-Methenyltetrahydrofolate => Folinic acid. Folinic acid <=> 5,10-Methenyltetrahydrofolate + H2O (R02300, EC 2.1.2.10). Catalysed by glycine cleavage system T protein (aminomethyltransferase): A6C57_11730.
* Folinic acid => 5,10-Methenyltetrahydrofolate. ATP + Folinic acid + H+ <=> ADP + Orthophosphate + 5,10-Methenyltetrahydrofolate (R02301, EC 6.3.3.2). Catalysed by 5-formyltetrahydrofolate cyclo-ligase: A6C57_08960.
* 5,10-Methenyltetrahydrofolate => Tetrahydrofolate. 5'-Phosphoribosylglycinamide + 5,10-Methenyltetrahydrofolate + H2O <=> 5'-Phosphoribosyl-N-formylglycinamide + Tetrahydrofolate (R04326, EC 2.1.2.2). Catalysed by phosphoribosylglycinamide formyltransferase 1: A6C57_20960.
* 10-Formyltetrahydrofolate => Tetrahydrofolate. 10-Formyltetrahydrofolate + H2O <=> Formate + Tetrahydrofolate (R00944, EC 3.5.1.10). Catalysed by formyltetrahydrofolate deformylase: A6C57_13390.
* 10-Formyltetrahydrofolate <=> Tetrahydrofolate. 10-Formyltetrahydrofolate + 5'-Phosphoribosylglycinamide <=> Tetrahydrofolate + 5'-Phosphoribosyl-N-formylglycinamide (R04325, EC 2.1.2.2). Catalysed by phosphoribosylglycinamide formyltransferase 1: A6C57_20960.
* 10-Formyltetrahydrofolate <=> Tetrahydrofolate. 10-Formyltetrahydrofolate + 1-(5'-Phosphoribosyl)-5-amino-4-imidazolecarboxamide <=> Tetrahydrofolate + 1-(5'-Phosphoribosyl)-5-formamido-4-imidazolecarboxamide (R04560, EC 2.1.2.3). Catalysed by phosphoribosylaminoimidazolecarboxamide formyltransferase / IMP cyclohydrolase: A6C57_08885.
* Folate => Tetrahydrofolate. Tetrahydrofolate + 2 NAD+ <=> Folate + 2 NADH + 2 H+ (R00937, EC 1.5.1.3). Catalysed by dihydrofolate reductase: A6C57_11210.
* Folate => Tetrahydrofolate. Tetrahydrofolate + 2 NADP+ <=> Folate + 2 NADPH + 2 H+ (R00940, EC 1.5.1.3). Catalysed by dihydrofolate reductase: A6C57_11210.
* Folate <=> Dihydrofolate. Dihydrofolate + NAD+ <=> Folate + NADH + H+ (R02235, EC 1.5.1.3). Catalysed by dihydrofolate reductase: A6C57_11210.
* Folate <=> Dihydrofolate. Dihydrofolate + NADP+ <=> Folate + NADPH + H+ (R02236, EC 1.5.1.3). Catalysed by dihydrofolate reductase: A6C57_11210.

## Other genes on the map
* A6C57_08690: glycine dehydrogenase (aminomethyl-transferring) [K00281; EC 1.4.4.2]
* A6C57_03950: dihydrolipoyl dehydrogenase [K00382; EC 1.8.1.4]
* A6C57_04155: dihydrolipoyl dehydrogenase [K00382; EC 1.8.1.4]
* A6C57_13345: glycine cleavage system protein H [K02437]

## Modules complete in this genome
* Tetrahydrofolate biosynthesis, GTP => THF (M00126)
* Cysteine biosynthesis, homocysteine + serine => cysteine (M00338)
* Glycine cleavage system (M00621)
